A KEGG organism pathway
Organism: Labeo rohita (rohu) (Eukaryotes > Animals > Fishes > Cypriniformes)
Derived from the reference map by orthology, which does not show that the pathway is active here.

## Reaction sequence 1
(1) Glycine => 5-Aminolevulinate. Succinyl-CoA + Glycine <=> 5-Aminolevulinate + CoA + CO2 (R00830, EC 2.3.1.37). Catalysed by 5-aminolevulinate synthase: alas2 (127169170), alas1 (127173376).
(2) 5-Aminolevulinate => Porphobilinogen. 2 5-Aminolevulinate <=> Porphobilinogen + 2 H2O (R00036, EC 4.2.1.24). Catalysed by porphobilinogen synthase: alad (127166118).
(3) Porphobilinogen => Hydroxymethylbilane. 4 Porphobilinogen + H2O <=> Hydroxymethylbilane + 4 Ammonia (R00084, EC 2.5.1.61). Catalysed by hydroxymethylbilane synthase: hmbsa (127165191), hmbsb (127177708).
(4) Hydroxymethylbilane => Uroporphyrinogen III. Hydroxymethylbilane <=> Uroporphyrinogen III + H2O (R03165, EC 4.2.1.75). Catalysed by uroporphyrinogen-III synthase: uros (127173711).
(5) Uroporphyrinogen III => Coproporphyrinogen III. Uroporphyrinogen III <=> Coproporphyrinogen III + 4 CO2 (R03197, EC 4.1.1.37). Catalysed by uroporphyrinogen decarboxylase: urod (127176828).
(6) Coproporphyrinogen III => Protoporphyrinogen IX. Coproporphyrinogen III + Oxygen <=> Protoporphyrinogen IX + 2 CO2 + 2 H2O (R03220, EC 1.3.3.3). Catalysed by coproporphyrinogen III oxidase: cpox (127169456).
(7) Protoporphyrinogen IX => Protoporphyrin. Protoporphyrinogen IX + 3 Oxygen <=> Protoporphyrin + 3 Hydrogen peroxide (R03222, EC 1.3.3.4). Catalysed by protoporphyrinogen/coproporphyrinogen III oxidase: ppox (127177953).
(8) Protoporphyrin => Heme. Protoporphyrin + Fe2+ <=> Heme + 2 H+ (R00310, EC 4.98.1.1). Catalysed by protoporphyrin/coproporphyrin ferrochelatase: fech (127152315).

## Reaction sequence 2 (genes listed for only part of it)
(1) L-Glutamyl-tRNA(Glu) => (S)-4-Amino-5-oxopentanoate. Reaction R04109. No gene is listed for this step.
(2) (S)-4-Amino-5-oxopentanoate => 5-Aminolevulinate. Reaction R02272. No gene is listed for this step.
(3) 5-Aminolevulinate => Porphobilinogen. Reaction R00036 (alad), as in step 2 of reaction sequence 1.
(4) Porphobilinogen => Hydroxymethylbilane. Reaction R00084 (hmbsa, hmbsb), as in step 3 of reaction sequence 1.
(5) Hydroxymethylbilane => Uroporphyrinogen III. Reaction R03165 (uros), as in step 4 of reaction sequence 1.
(6) Uroporphyrinogen III => Coproporphyrinogen III. Reaction R03197 (urod), as in step 5 of reaction sequence 1.
(7) Coproporphyrinogen III => Coproporphyrin III. Coproporphyrinogen III + 3 Oxygen <=> Coproporphyrin III + 3 Hydrogen peroxide (R04178, EC 1.3.3.15). Catalysed by protoporphyrinogen/coproporphyrinogen III oxidase: ppox.
(8) Coproporphyrin III => Fe-coproporphyrin III. Fe-coproporphyrin III + 2 H+ <=> Coproporphyrin III + Fe2+ (R11329, EC 4.99.1.9). Catalysed by protoporphyrin/coproporphyrin ferrochelatase: fech.
(9) Fe-coproporphyrin III => Heme. Reaction R11522. No gene is listed for this step.

## Further reactions
  L-Glutamate => L-Glutamyl-tRNA(Glu). tRNA(Glu) + L-Glutamate + ATP <=> L-Glutamyl-tRNA(Glu) + Diphosphate + AMP (R05578, EC 6.1.1.17). Catalysed by glutamyl-tRNA synthetase: ears2 (127170236); bifunctional glutamyl/prolyl-tRNA synthetase: eprs1 (127179741).
  Cob(II)yrinate a,c diamide => Adenosyl cobyrinate a,c diamide. 2 ATP + 2 Cob(II)yrinate a,c diamide + [Reduced NADPH---hemoprotein reductase] <=> 2 Triphosphate + 2 Adenosyl cobyrinate a,c diamide + [Oxidized NADPH---hemoprotein reductase] (R12184, EC 2.5.1.17). Catalysed by cob(I)alamin adenosyltransferase: mmab (127166212).
  Cob(I)yrinate a,c diamide => Adenosyl cobyrinate a,c diamide. Cob(I)yrinate a,c diamide + ATP <=> Adenosyl cobyrinate a,c diamide + Triphosphate (R05220, EC 2.5.1.17). Catalysed by cob(I)alamin adenosyltransferase: mmab.
  Uroporphyrinogen I => Coproporphyrinogen I. Uroporphyrinogen I <=> Coproporphyrinogen I + 4 CO2 (R04972, EC 4.1.1.37). Catalysed by uroporphyrinogen decarboxylase: urod.
  Heme <=> Biliverdin + Fe2+. Heme + 3 [Reduced NADPH---hemoprotein reductase] + 3 Oxygen <=> Biliverdin + CO + Fe2+ + 3 [Oxidized NADPH---hemoprotein reductase] + 3 H2O (R00311, EC 1.14.14.18). Catalysed by heme oxygenase 1: hmox1a (127163288), 127166608; heme oxygenase 2: hmox2a (127153470), hmox2b (127163346).
  Fe2+ => Fe3+. Oxygen + 4 Fe2+ + 4 H+ <=> 4 Fe3+ + 2 H2O (R00078, EC 1.16.3.1). Catalysed by ferritin heavy chain: zgc:56095 (127156118), fth1b (127156653), 127156919, 127156929, fth1a (127160473); ceruloplasmin: cp (127153242); hephaestin: 127161588, hephl1b (127172168), 127177194, hephl1a (127177195); frataxin: fxn (127169173).
  Biliverdin => Bilirubin. Bilirubin + NAD+ <=> Biliverdin + NADH + H+ (R02391, EC 1.3.1.24). Catalysed by biliverdin reductase: blvra (127154922); biliverdin reductase / flavin reductase: blvrb (127180549).
  Bilirubin => Bilirubin beta-diglucuronide. 2 UDP-glucuronate + Bilirubin <=> 2 UDP + Bilirubin beta-diglucuronide (R02389, EC 2.4.1.17). Catalysed by glucuronosyltransferase: 127155917, 127156697, 127156698, ugt5a1 (127156699), ugt5a5 (127156700), 127156701, 127165527, 127165961, 127165963, 127165964, 127165969, 127166211, 127167530, ugt5g1 (127167760), ugt5e1 (127169396), 127170631, ugt5d1 (127171581), ugt5g2 (127172535), 127173132, ugt5f1 (127180479).
  Bilirubin beta-diglucuronide => D-Urobilinogen. Bilirubin beta-diglucuronide + 2 H2O + 3 Reduced acceptor <=> D-Urobilinogen + 2 D-Glucuronate + 3 Acceptor (R04979, EC 3.2.1.31). Catalysed by beta-glucuronidase: gusb (127165488).
  Biliverdin => Bilirubin. Bilirubin + NADP+ <=> Biliverdin + NADPH + H+ (R02393, EC 1.3.1.24). Catalysed by biliverdin reductase: blvra; biliverdin reductase / flavin reductase: blvrb.
  Heme => Cytochrome c. Cytochrome c <=> Apocytochrome c + Heme (R02480, EC 4.4.1.17). Catalysed by cytochrome c heme-lyase: 127156162.
  Heme => Heme O. Heme + H2O + trans,trans-Farnesyl diphosphate <=> Heme O + Diphosphate (R07411, EC 2.5.1.141). Catalysed by heme o synthase: cox10 (127174033).
  Heme O => Heme A. Heme O + H2O + 2 Acceptor <=> Heme A + 2 Reduced acceptor (R07412, EC 1.17.99.9). Catalysed by heme a synthase: cox15 (127175237).
  Cob(I)alamin => Cobamide coenzyme. ATP + Cob(I)alamin <=> Triphosphate + Cobamide coenzyme (R01492, EC 2.5.1.17). Catalysed by cob(I)alamin adenosyltransferase: mmab.
  Cobinamide => Adenosyl cobinamide. ATP + Cobinamide <=> Triphosphate + Adenosyl cobinamide (R07268, EC 2.5.1.17). Catalysed by cob(I)alamin adenosyltransferase: mmab.

Name of this pathway: Porphyrin metabolism - Labeo rohita (rohu)
KEGG pathway lroh00860
Class: Metabolism > Metabolism of cofactors and vitamins

## Modules complete in this genome
  Heme biosynthesis, animals and fungi, glycine => heme (M00868)
